superpathway of tetrahydrofolate biosynthesis and salvage

Organism: Streptococcus thermophilus CBC-S77
Source: Streptococcus_thermophilus_CBC_S77_PGDB PathoLogic 1.0 (computationally predicted pathway/genome database)

Steps:
[tetrahydrofolate salvage from 5,10-methenyltetrahydrofolate]
1. a 5,10-methenyltetrahydrofolate + H2O <=> an N10-formyltetrahydrofolate + H+ (EC 3.5.4.9; METHENYLTHFCYCLOHYDRO-RXN)
   no enzyme is linked to this step in the database
2. an N10-formyltetrahydrofolate + N1-(5-phospho-β-D-ribosyl)glycinamide => a tetrahydrofolate + N2-formyl-N1-(5-phospho-β-D-ribosyl)glycinamide + H+ (EC 2.1.2.2; GART-RXN)
   enzyme: Phosphoribosylglycinamide formyltransferase, encoded by purN (NDNNOAAD_01688)
[4-aminobenzoate biosynthesis I]
3. chorismate + L-glutamine => 4-amino-4-deoxychorismate + L-glutamate (EC 2.6.1.85; PABASYN-RXN)
   enzyme: Aminodeoxychorismate/anthranilate synthase component 2, encoded by pabA (NDNNOAAD_01012)
   enzyme: Aminodeoxychorismate synthase component 1, encoded by pabB (NDNNOAAD_00029)
4. 4-amino-4-deoxychorismate => H+ + 4-aminobenzoate + pyruvate (EC 4.1.3.38; ADCLY-RXN)
   no enzyme is linked to this step in the database
[6-hydroxymethyl-dihydropterin diphosphate biosynthesis I]
5. GTP + H2O => H+ + formate + 7,8-dihydroneopterin 3'-triphosphate (EC 3.5.4.16; GTP-CYCLOHYDRO-I-RXN)
   enzyme: GTP cyclohydrolase 1 type 2, encoded by NDNNOAAD_00755
   enzyme: GTP cyclohydrolase 1, encoded by folE (NDNNOAAD_00887)
6. 7,8-dihydroneopterin 3'-triphosphate + H2O => H+ + 7,8-dihydroneopterin 3'-phosphate + diphosphate (EC 3.6.1.67; H2NEOPTERINP3PYROPHOSPHOHYDRO-RXN)
   no enzyme is linked to this step in the database
7. 7,8-dihydroneopterin 3'-phosphate + H2O => D-erythro-7,8-dihydroneopterin + phosphate (EC 3.6.1; DIHYDRONEOPTERIN-MONO-P-DEPHOS-RXN)
   no enzyme is linked to this step in the database
8. D-erythro-7,8-dihydroneopterin => glycolaldehyde + 6-(hydroxymethyl)-7,8-dihydropterin (EC 4.1.2.25; H2NEOPTERINALDOL-RXN)
   enzyme: Dihydroneopterin aldolase, encoded by folB (NDNNOAAD_00884)
9. 6-(hydroxymethyl)-7,8-dihydropterin + ATP => H+ + (7,8-dihydropterin-6-yl)methyl diphosphate + AMP (EC 2.7.6.3; H2PTERIDINEPYROPHOSPHOKIN-RXN)
   enzyme: 2-amino-4-hydroxy-6- hydroxymethyldihydropteridine pyrophosphokinase, encoded by folK (NDNNOAAD_00883)
[tetrahydrofolate biosynthesis I]
10. (7,8-dihydropterin-6-yl)methyl diphosphate + 4-aminobenzoate => 7,8-dihydropteroate + diphosphate (EC 2.5.1.15; H2PTEROATESYNTH-RXN)
   enzyme: Dihydropteroate synthase, encoded by folP (NDNNOAAD_00886)
11. L-glutamate + 7,8-dihydropteroate + ATP => H+ + 7,8-dihydrofolate monoglutamate + phosphate + ADP (EC 6.3.2.12; DIHYDROFOLATESYNTH-RXN)
   enzyme: Folylpolyglutamate synthase, encoded by fpgS_2 (NDNNOAAD_00889), fpgS_1 (NDNNOAAD_00540)
12. a 7,8-dihydrofolate + NADPH + H+ => a tetrahydrofolate + NADP+ (EC 1.5.1.3; DIHYDROFOLATEREDUCT-RXN)
   enzyme: Dihydrofolate reductase, encoded by dhfR (NDNNOAAD_00156)

Genes (11): purN, pabA, pabB, NDNNOAAD_00755, folE, folB, folK, folP, fpgS_2, fpgS_1, dhfR

Identifier: FOLSYN-PWY
Pathway class: Folate Biosynthesis
Sub-pathways: tetrahydrofolate salvage from 5,10-methenyltetrahydrofolate; superpathway of tetrahydrofolate biosynthesis
Linked pathways: chorismate -> chorismate biosynthesis I
Evidence: computational
